One subsystem of Chlorella Ohadii GEM (fayazsoleymani/c_ohadii_GEM), a genome-scale metabolic model of Chlorella ohadii: 3 reactions and 8 genes.
The model file names no subsystems; reactions are grouped by the subsystem or pathway that their identifiers have in BiGG, VMH, KEGG or MetaCyc, so a group may be only a fragment of its pathway.

1. fatty-acyl coenzyme A oxidase;acyl-CoA oxidase;acyl coA oxidase;branched chain fatty acyl-CoA oxidase;acyl-coenzyme A oxidase, EC 1.3.3.6
   Saturated-Fatty-Acyl-CoA + oxygen -> TRANS-D2-ENOYL-COA + hydrogen peroxide  (peroxisome)
   Genes: KAI7838260.1 and KAI7838456.1 and KAI7839891.1 and KAI7841362.1 and KAI7841971.1

2. enoyl-CoA hydratase;Enoyl-CoA hydratase, mitochondrial;(3S)-3-hydroxyacyl-CoA hydro-lyase;2-enoyl-CoA hydratase, EC 4.2.1.17
   H2O [mitochondrion] + TRANS-D2-ENOYL-COA [mitochondrion] + 2.86194e-05 prot_KAI7838688.1 [0] -> L-3-HYDROXYACYL-COA [mitochondrion]
   Genes: KAI7838571.1

3. (S)-3-hydroxyacyl-CoA:NAD+ oxidoreductase;3S-hydroxyacyl-CoA dehydrogenase;Hydroxyacyl-coenzyme A dehydrogenase, mitochondrial;3-hydroxyacyl-CoA dehydrogenase;3-hydroxyacyl-CoA dehydrogenase type-2_endoplasmicReticulum, EC 1.1.1.35
   NAD+ [endoplasmicReticulum] + L-3-HYDROXYACYL-COA [endoplasmicReticulum] -> pmet_OHACYL-COA-DEHYDROG-RXN [0]
   Genes: KAI7838795.1 or KAI7835999.1

Subsystem: methyl ketone biosynthesis (engineered)